Pathway: Thiamine metabolism - Candidatus Ecksteinia adelgidicola
KEGG pathway eag00730
Organism: Candidatus Ecksteinia adelgidicola (Prokaryotes > Bacteria > other Gammaproteobacteria > unclassified Gammaproteobacteria)
Projected from a reference pathway through KEGG orthologs, so not all of it need apply to this organism.
Only part of this genome's gene assignments is listed here.
Class: Metabolism > Metabolism of cofactors and vitamins

Reactions
  Thiamin monophosphate => Thiamin diphosphate. ATP + Thiamin monophosphate <=> ADP + Thiamin diphosphate (R00617, EC 2.7.4.16). Catalysed by thiamine-monophosphate kinase: thiL (F7X37_00290).
  Thiamin diphosphate => Thiamin triphosphate. Thiamin diphosphate + ADP <=> Thiamin triphosphate + AMP (R11319, EC 2.7.4.3). Catalysed by adenylate kinase: adk (F7X37_00277).
  D-Glyceraldehyde 3-phosphate + Pyruvate => 1-Deoxy-D-xylulose 5-phosphate. Pyruvate + D-Glyceraldehyde 3-phosphate <=> 1-Deoxy-D-xylulose 5-phosphate + CO2 (R05636, EC 2.2.1.7). Catalysed by 1-deoxy-D-xylulose-5-phosphate synthase: dxs (F7X37_00289).
  [Enzyme]-cysteine + L-Cysteine => [Enzyme]-S-sulfanylcysteine. [Enzyme]-cysteine + L-Cysteine <=> [Enzyme]-S-sulfanylcysteine + L-Alanine (R07460, EC 2.8.1.7). Catalysed by cysteine desulfurase: iscS (F7X37_00262).
